A KEGG organism pathway
Organism: Saccharomyces paradoxus (Eukaryotes > Fungi > Ascomycetes > Saccharomycetes)
The steps and any description are KEGG's general ones. This genome's genes are matched to them by orthology.

Interactions and regulation (reference wiring, genes placed by orthology):
* Key: -> activation, -| inhibition, => induced expression, =| repressed expression, --- binding, -+- dissociation, ..> indirect effect, -/- lost interaction, ... state change.
* SPAR_D02000 [TTK] -> SPAR_G01580 [MAD1] (phosphorylation)
* SPAR_G01580 [MAD1] -+- the complex of SPAR_J01690 [MAD2] + SPAR_G01310 [CDC20]
* the complex of SPAR_J01690 [MAD2] + SPAR_G01310 [CDC20] -> the complex of SPAR_J01690 [MAD2] + SPAR_G01310 [CDC20] + SPAR_J01790 [MAD3] + SPAR_O01710 [BUB3]
* the complex of SPAR_J01690 [MAD2] + SPAR_G01310 [CDC20] + SPAR_J01790 [MAD3] + SPAR_O01710 [BUB3] -| the complex of SPAR_N01470 [APC1] group (SPAR_N01470 [APC1], SPAR_L01750 [APC2], SPAR_B00270 [APC3], SPAR_D03290 [APC4], SPAR_O03650 [APC5], SPAR_K01870 [APC6], SPAR_H02070 [APC8], SPAR_L01550 [APC9], SPAR_G00220 [APC10], SPAR_D02150 [APC11], SPAR_F00970 [APC12], SPAR_D04560 [SWM1]) + SPAR_G01310 [CDC20]
* the complex of SPAR_N01470 [APC1] group + SPAR_G01310 [CDC20] -| SPAR_D03250 [PDS1]; SPAR_G02300 [CDH1] (ubiquitination)
* SPAR_D03250 [PDS1] -| SPAR_G03190 [ESP1]
* SPAR_G03190 [ESP1] -| the complex of SPAR_J01290 [SMC3] + SPAR_F00540 [SMC1] + SPAR_D02210 [SCC1] + SPAR_I01310 [STAG1_2]
* SPAR_G03190 [ESP1] -> SPAR_O03210 [SLK19]
* SPAR_O03210 [SLK19] -| the complex of SPAR_G00660 [PPP2R2] + SPAR_A00490 [PPP2R1]/SPAR_D00570 [PPP2C]/SPAR_D01030 [PPP2C]
* the complex of SPAR_G00660 [PPP2R2] + SPAR_A00490 [PPP2R1]/SPAR_D00570 [PPP2C]/SPAR_D01030 [PPP2C] -> SPAR_J01280 [NET1] (dephosphorylation)
* SPAR_J01280 [NET1] -| SPAR_F00870 [CDC14]
* SPAR_F00870 [CDC14] -> SPAR_G02300 [CDH1]; SPAR_D03550 [SWI5] (dephosphorylation)
* SPAR_D03550 [SWI5] => the complex of SPAR_P02330 [PHO85] + SPAR_D00640 [PCL2_9]/SPAR_D01110 [PCL2_9]
* the complex of SPAR_P00800 [DDC1] + SPAR_L03090 [MEC3] + SPAR_O04690 [HRAD1] --- SPAR_E02470 [HRAD17]
* the complex of SPAR_P00800 [DDC1] + SPAR_L03090 [MEC3] + SPAR_O04690 [HRAD1] -> SPAR_B02350 [MEC1]
* SPAR_E02470 [HRAD17] -> SPAR_B02350 [MEC1]
* SPAR_M01670 [MCM1] => SPAR_A00240 [CLN3]
* SPAR_M01670 [MCM1] --- SPAR_D06320 [YOX1]/SPAR_M01010 [YOX1]
* SPAR_D06320 [YOX1]/SPAR_M01010 [YOX1] =| SPAR_A00240 [CLN3]
* SPAR_B00900 [ERK]/SPAR_G02670 [ERK] -> SPAR_J00570 [FAR1] (phosphorylation)
* SPAR_J00570 [FAR1] -| the complex of SPAR_B02590 [CDC28] + SPAR_P00210 [CLN2]/SPAR_M03150 [CLN1]
* the complex of SPAR_B02590 [CDC28] + SPAR_P00210 [CLN2]/SPAR_M03150 [CLN1] -> SPAR_L02170 [SWI6] (phosphorylation)
* the complex of SPAR_B02590 [CDC28] + SPAR_P00210 [CLN2]/SPAR_M03150 [CLN1] -| SPAR_O02190 [WHI5] (phosphorylation)
* SPAR_O02190 [WHI5] -| the complex of SPAR_L02170 [SWI6] + SPAR_E01890 [SWI4]; the complex of SPAR_L02170 [SWI6] + SPAR_D01770 [MBP1]
* the complex of SPAR_L02170 [SWI6] + SPAR_E01890 [SWI4] => SPAR_P00210 [CLN2]/SPAR_M03150 [CLN1]
* the complex of SPAR_L02170 [SWI6] + SPAR_E01890 [SWI4] =| SPAR_D06320 [YOX1]/SPAR_M01010 [YOX1]
* the complex of SPAR_L02170 [SWI6] + SPAR_D01770 [MBP1] => SPAR_G03290 [CLB5_6]/SPAR_P03680 [CLB5_6]
* the complex of SPAR_D05200 [SKP1]/SPAR_D01050 [CUL1]/SPAR_O00240 [RBX1] + SPAR_F00530 [CDC4] -| SPAR_J00570 [FAR1]; SPAR_J00250 [CDC6] (ubiquitination)
* SPAR_J00250 [CDC6] --- SPAR_M00670 [ORC1] group (SPAR_M00670 [ORC1], SPAR_B01630 [ORC2], SPAR_L00540 [ORC3], SPAR_P04050 [ORC4], SPAR_N00680 [ORC5], SPAR_H01600 [ORC6])
* SPAR_M00670 [ORC1] group --- SPAR_L02980 [MCM5] group (SPAR_L02980 [MCM5], SPAR_B03020 [MCM7], SPAR_P02800 [MCM4], SPAR_B00830 [MCM2], SPAR_E00390 [MCM3], SPAR_G00540 [MCM6])
* SPAR_L02980 [MCM5] group --- SPAR_J02280 [TAH11]
* SPAR_J02280 [TAH11] --- SPAR_J00250 [CDC6]
* the complex of SPAR_D05200 [SKP1]/SPAR_D01050 [CUL1]/SPAR_O00240 [RBX1] + SPAR_J02680 [GRR1] -| SPAR_P00210 [CLN2]/SPAR_M03150 [CLN1] (ubiquitination)
* the complex of SPAR_G04010 [BUB1] + SPAR_O01710 [BUB3] -> SPAR_G01310 [CDC20] (phosphorylation)
* the complex of SPAR_J01790 [MAD3] + SPAR_O01710 [BUB3] -> the complex of SPAR_J01690 [MAD2] + SPAR_G01310 [CDC20] + SPAR_J01790 [MAD3] + SPAR_O01710 [BUB3]
* the complex of SPAR_D06760 [LCD1] + SPAR_B02350 [MEC1] -> SPAR_D04170 [RAD9]; SPAR_C00080 [MRC1]; SPAR_P01200 [RAD53]; SPAR_B03700 [CHEK1] (phosphorylation)
* SPAR_B03700 [CHEK1] -> SPAR_D03250 [PDS1] (phosphorylation)
* SPAR_D04170 [RAD9] -> SPAR_P01200 [RAD53]
* SPAR_D04170 [RAD9] -> SPAR_B03700 [CHEK1] (indirect effect)
* SPAR_P01200 [RAD53] -> SPAR_D01360 [CHEK2] (phosphorylation)
* SPAR_D01360 [CHEK2] -| SPAR_L02110 [RFX1_2_3]; SPAR_B02140 [SSN6]; SPAR_C01290 [TUP1]
* SPAR_C00080 [MRC1] -> SPAR_P01200 [RAD53]
* the complex of SPAR_B02590 [CDC28] + SPAR_A00240 [CLN3] -> SPAR_L02170 [SWI6] (phosphorylation)
* the complex of SPAR_B02590 [CDC28] + SPAR_A00240 [CLN3] ..> the complex of SPAR_P02330 [PHO85] + SPAR_N00440 [PCL1]/SPAR_D00640 [PCL2_9]/SPAR_D01110 [PCL2_9]
* the complex of SPAR_B02590 [CDC28] + SPAR_A00240 [CLN3] -| SPAR_O02190 [WHI5] (phosphorylation)
* the complex of SPAR_G01310 [CDC20] + SPAR_N01470 [APC1] group -| SPAR_G03290 [CLB5_6]/SPAR_P03680 [CLB5_6] (ubiquitination)
* the complex of SPAR_B02590 [CDC28] + SPAR_G03290 [CLB5_6]/SPAR_P03680 [CLB5_6] -> SPAR_J00250 [CDC6] (phosphorylation)
* SPAR_F00340 [CAK1] -> the complex of SPAR_B02590 [CDC28] + SPAR_G03280 [CLB1]/SPAR_P03670 [CLB2] (phosphorylation)
* the complex of SPAR_B02590 [CDC28] + SPAR_G03280 [CLB1]/SPAR_P03670 [CLB2] -| SPAR_D03550 [SWI5] (phosphorylation)
* SPAR_M01600 [MIH1] -> SPAR_B02590 [CDC28] (dephosphorylation)
* SPAR_B02340 [CKS1] --- SPAR_B02590 [CDC28]
* SPAR_H01930 [SPO12] -| SPAR_D03230 [FOB1]
* SPAR_D03230 [FOB1] -| SPAR_J01280 [NET1]
* SPAR_M01260 [CDC5] -| the complex of SPAR_J02350 [BFA1] + SPAR_M01750 [BUB2] (phosphorylation)
* the complex of SPAR_J02350 [BFA1] + SPAR_M01750 [BUB2] -| SPAR_M00680 [TEM1]
* SPAR_M00680 [TEM1] -> SPAR_A00710 [CDC15]
* SPAR_A00710 [CDC15] -> SPAR_G03130 [DBF2]/SPAR_P03590 [DBF20] (phosphorylation)
* SPAR_A00410 [LTE1] -> SPAR_M00680 [TEM1]
* SPAR_G04430 [PHO81] -| the complex of SPAR_P02330 [PHO85] + SPAR_O01470 [PHO80]
* SPAR_G04430 [PHO81] is linked to Orthophosphate (relation type not given)
* the complex of SPAR_P02330 [PHO85] + SPAR_O01470 [PHO80] -> SPAR_F00950 [PHO4] (phosphorylation)
* SPAR_L01560 [CDC45] --- SPAR_L02980 [MCM5] group
* the complex of SPAR_D02690 [DBF4] + SPAR_D02090 [CDC7] -> SPAR_L02980 [MCM5] group (phosphorylation)
* the complex of SPAR_D05200 [SKP1]/SPAR_D01050 [CUL1]/SPAR_O00240 [RBX1] + SPAR_I01130 [MET30] -| SPAR_J00300 [SWE1] (ubiquitination)
* SPAR_J00300 [SWE1] -| the complex of SPAR_B02590 [CDC28] + SPAR_G03280 [CLB1]/SPAR_P03670 [CLB2] (phosphorylation)
* SPAR_C00430 [KCC4] -| SPAR_J00300 [SWE1] (phosphorylation)
* the complex of SPAR_K01110 [HSL1] + SPAR_B02330 [PRMT5] -| SPAR_J00300 [SWE1] (phosphorylation)
* SPAR_D06820 [GIN4] -| SPAR_J00300 [SWE1] (phosphorylation)
* the complex of SPAR_N01470 [APC1] group + SPAR_G02300 [CDH1] -| SPAR_M01260 [CDC5]; SPAR_G03280 [CLB1]/SPAR_P03670 [CLB2] (ubiquitination)
* SPAR_M01260 [CDC5] -| SPAR_J00300 [SWE1] (phosphorylation)
* the complex of SPAR_G03130 [DBF2]/SPAR_P03590 [DBF20] + SPAR_I00640 [MOB1] -> SPAR_F00870 [CDC14] (phosphorylation)
* the complex of SPAR_D01310 [PHO2] + SPAR_F00950 [PHO4] => SPAR_A00840 [PHO5_11_12]/SPAR_B01960 [PHO5_11_12]/SPAR_H02560 [PHO5_11_12]

Genes:
* SPAR_A00240: Cln3 [K06646]
* SPAR_B02590: Cdc28 [K04563; EC 2.7.11.22]
* SPAR_E01890: Swi4 [K06649]
* SPAR_L02170: Swi6 [K06648]
* SPAR_M03150: Cln1 [K12760]
* SPAR_P00210: Cln2 [K06650]
* SPAR_D01770: Mbp1 [K06647]
* SPAR_G03290: Clb6 [K06651]
* SPAR_P03680: Clb5 [K06651]
* SPAR_J00250: Cdc6 [K02213]
* SPAR_M00670: Orc1 [K02603]
* SPAR_B01630: Orc2 [K02604]
* SPAR_L00540: Orc3 [K02605]
* SPAR_P04050: Orc4 [K02606]
* SPAR_N00680: Orc5 [K02607]
* SPAR_H01600: Orc6 [K02608]
* SPAR_B00830: Mcm2 [K02540; EC 5.6.2.3]
* SPAR_E00390: Mcm3 [K02541; EC 5.6.2.3]
* SPAR_P02800: Mcm4 [K02212; EC 5.6.2.3]
* SPAR_L02980: Mcm5 [K02209; EC 5.6.2.3]
* SPAR_G00540: Mcm6 [K02542; EC 5.6.2.3]
* SPAR_B03020: Mcm7 [K02210; EC 5.6.2.3]
* SPAR_J02280: Tah11 [K12414]
* SPAR_D02090: Cdc7 [K02214; EC 2.7.11.1]
* SPAR_D02690: Dbf4 [K02309]
* SPAR_L01560: Cdc45 [K06628]
* SPAR_M01670: Mcm1 [K12412]
* SPAR_D06320: Yhp1 [K12411]
* SPAR_M01010: Yox1 [K12411]
* SPAR_O02190: Whi5 [K12413]
* SPAR_B00900: Fus3 [K04371; EC 2.7.11.24]
* SPAR_G02670: Kss1 [K04371; EC 2.7.11.24]
* SPAR_J00570: Far1 [K06652]
* SPAR_N01470: Apc1 [K03348]
* SPAR_L01750: Apc2 [K03349]
* SPAR_B00270: Cdc27 [K03350]
* SPAR_D03290: Apc4 [K03351]
* SPAR_O03650: Apc5 [K03352]
* SPAR_K01870: Cdc16 [K03353]
* SPAR_H02070: Cdc23 [K03355]
* SPAR_L01550: Apc9 [K03356]
* SPAR_G00220: Doc1 [K03357]
* SPAR_D02150: Apc11 [K03358]
* SPAR_F00970: Cdc26 [K03359]
* SPAR_D04560: Swm1 [K12416]
* SPAR_G01310: Cdc20 [K03363]
* SPAR_D05200: Skp1 [K03094]
* SPAR_D01050: Cdc53 [K03347]
* SPAR_O00240: Hrt1 [K03868; EC 2.3.2.32]
* SPAR_J02680: Grr1 [K03360]
* SPAR_F00530: Cdc4 [K03361]
* SPAR_N00440: Pcl1 [K06656]
* SPAR_D00640: Pcl9 [K06657]
* SPAR_D01110: Pcl2 [K06657]
* SPAR_P02330: Pho85 [K06655; EC 2.7.11.22]
* SPAR_G04430: Pho81 [K06653]
* SPAR_O01470: Pho80 [K06654]
* SPAR_F00950: Pho4 [K06658]
* SPAR_D01310: Pho2 [K02646]
* SPAR_A00840: Pho11 [K23458; EC 3.1.3.2]
* SPAR_B01960: Pho5 [K23458; EC 3.1.3.2]
* SPAR_H02560: Pho11 [K23458; EC 3.1.3.2]
* SPAR_D00850: Clb3 [K06659]
* SPAR_L02420: Clb4 [K06659]
* SPAR_D02000: Mps1 [K08866; EC 2.7.12.1]
* SPAR_G01580: Mad1 [K06679]
* SPAR_J01690: Mad2 [K02537]
* SPAR_J01790: Mad3 [K06680]
* SPAR_G04010: Bub1 [K02178; EC 2.7.11.1]
* SPAR_O01710: Bub3 [K02180]
* SPAR_G03330: Dam1 [K02307]
* SPAR_B03700: Chk1 [K02216; EC 2.7.11.1]
* SPAR_D03250: Pds1 [K02627]
* SPAR_G03190: Esp1 [K02365; EC 3.4.22.49]
* SPAR_O03210: Slk19 [K12575]
* SPAR_G00660: Cdc55 [K04354]
* SPAR_D00570: Pph22 [K04382; EC 3.1.3.16]
* SPAR_D01030: Pph21 [K04382; EC 3.1.3.16]
* SPAR_A00490: Tpd3 [K03456]
* SPAR_H01930: Spo12 [K12576]
* SPAR_D03230: Fob1 [K12577]
* SPAR_J01280: Net1 [K06687]
* SPAR_M01260: Cdc5 [K06660; EC 2.7.11.21]
* SPAR_J02350: Bfa1 [K02181]
* SPAR_M01750: Bub2 [K02179]
* SPAR_A00410: Lte1 [K06681]
* SPAR_M00680: Tem1 [K06682]
* SPAR_A00710: Cdc15 [K06683; EC 2.7.11.1]
* SPAR_G03130: Dbf2 [K06684; EC 2.7.11.-]
* SPAR_P03590: Dbf20 [K06686; EC 2.7.11.-]
* SPAR_I00640: Mob1 [K06685]
* SPAR_F00870: Cdc14 [K06639; EC 3.1.3.16, 3.1.3.48]
* SPAR_D03550: Swi5 [K09202]
* SPAR_G02300: Cdh1 [K03364]
* SPAR_G03280: Clb1 [K02220]
* SPAR_P03670: Clb2 [K23469]
* SPAR_M01600: Mih1 [K02555; EC 3.1.3.48]
* SPAR_F00340: Cak1 [K06667; EC 2.7.11.22]
* SPAR_B02340: Cks1 [K02219]
* SPAR_J00300: Swe1 [K03114; EC 2.7.11.1]
* SPAR_I01130: Met30 [K10259]
* SPAR_C00430: Kcc4 [K18639; EC 2.7.11.1]
* SPAR_K01110: Hsl1 [K02515; EC 2.7.11.-]
* SPAR_B02330: Hsl7 [K02516; EC 2.1.1.320]
* SPAR_D06820: Gin4 [K06668; EC 2.7.11.-]
* SPAR_L03090: Mec3 [K02544]
* SPAR_P00800: Ddc1 [K06663]
* SPAR_O04690: Rad17 [K02830; EC 3.1.11.2]
* SPAR_E02470: Rad24 [K06662]
* SPAR_B02350: Mec1 [K02543]
* SPAR_D06760: Lcd1 [K12578]
* SPAR_D04170: Rad9 [K06661]
* SPAR_C00080: Mrc1 [K11272]
* SPAR_P01200: Rad53 [K02831; EC 2.7.11.-]
* SPAR_D01360: Dun1 [K06641; EC 2.7.11.1]
* SPAR_L02110: Rfx1 [K09173]
* SPAR_B02140: Cyc8 [K06665]
* SPAR_C01290: Tup1 [K06666]
* SPAR_F00540: Smc1 [K06636]
* SPAR_J01290: Smc3 [K06669]
* SPAR_D02210: Mcd1 [K06670]
* SPAR_I01310: Irr1 [K06671]
* SPAR_D03870: Scc2 [K06672]
* SPAR_E02220: Scc4 [K06673]
* SPAR_F00900: Smc2 [K06674]
* SPAR_L01390: Smc4 [K06675]
* SPAR_B00160: Brn1 [K06676]
* SPAR_L02960: Ycs4 [K06677]
* SPAR_D05180: Ycg1 [K06678]

Name of this pathway: Cell cycle - yeast - Saccharomyces paradoxus
KEGG pathway spao04111
Class: Cellular Processes > Cell growth and death
